A KEGG organism pathway
Organism: Thalassovita gelatinovora (Prokaryotes > Bacteria > Alphaproteobacteria > Thalassovita)
Derived from the reference map by orthology, which does not show that the pathway is active here.

Reaction sequence 1:
(1) L-Glutamate => N-Acetyl-L-glutamate. Acetyl-CoA + L-Glutamate <=> CoA + N-Acetyl-L-glutamate (R00259, EC 2.3.1.1). Catalysed by glutamate N-acetyltransferase / amino-acid N-acetyltransferase: argJ (HFZ77_11760).
(2) N-Acetyl-L-glutamate => N-Acetyl-L-glutamate 5-phosphate. ATP + N-Acetyl-L-glutamate <=> ADP + N-Acetyl-L-glutamate 5-phosphate (R02649, EC 2.7.2.8). Catalysed by acetylglutamate kinase: argB (HFZ77_15655).
(3) N-Acetyl-L-glutamate 5-phosphate => N-Acetyl-L-glutamate 5-semialdehyde. N-Acetyl-L-glutamate 5-semialdehyde + Orthophosphate + NADP+ <=> N-Acetyl-L-glutamate 5-phosphate + NADPH + H+ (R03443, EC 1.2.1.38). Catalysed by N-acetyl-gamma-glutamyl-phosphate reductase: argC (HFZ77_18375).
(4) N-Acetyl-L-glutamate 5-semialdehyde => N-Acetylornithine. N-Acetylornithine + 2-Oxoglutarate <=> N-Acetyl-L-glutamate 5-semialdehyde + L-Glutamate (R02283, EC 2.6.1.11). Catalysed by acetylornithine/N-succinyldiaminopimelate aminotransferase: HFZ77_08740.
(5) N-Acetylornithine => L-Ornithine. N-Acetylornithine + H2O <=> Acetate + L-Ornithine (R00669, EC 3.5.1.16). Catalysed by acetylornithine deacetylase: argE (HFZ77_04885), argE (HFZ77_11245), HFZ77_17760. Alternatively: N-Acetylornithine + L-Glutamate <=> L-Ornithine + N-Acetyl-L-glutamate (R02282, EC 2.3.1.35). Catalysed by glutamate N-acetyltransferase / amino-acid N-acetyltransferase: argJ.

Reaction sequence 2:
(1) Carbamoyl phosphate + L-Ornithine => L-Citrulline. Carbamoyl phosphate + L-Ornithine <=> Orthophosphate + L-Citrulline (R01398, EC 2.1.3.3). Catalysed by ornithine carbamoyltransferase: argF (HFZ77_08745).
(2) L-Citrulline + L-Aspartate => N-(L-Arginino)succinate. ATP + L-Citrulline + L-Aspartate <=> AMP + Diphosphate + N-(L-Arginino)succinate (R01954, EC 6.3.4.5). Catalysed by argininosuccinate synthase: HFZ77_11620.
(3) N-(L-Arginino)succinate => L-Arginine + Fumarate. N-(L-Arginino)succinate <=> Fumarate + L-Arginine (R01086, EC 4.3.2.1). Catalysed by argininosuccinate lyase: argH (HFZ77_16170).

Reaction sequence 3 (genes listed for only part of it):
(1) Ammonia => L-Glutamine. ATP + L-Glutamate + Ammonia <=> ADP + Orthophosphate + L-Glutamine (R00253, EC 6.3.1.2). Catalysed by glutamine synthetase: glnA (HFZ77_00995), HFZ77_01105, HFZ77_12715, HFZ77_12980, HFZ77_17435, HFZ77_17445.
(2) L-Glutamine => Carbamoyl phosphate. 2 ATP + L-Glutamine + HCO3- + H2O <=> 2 ADP + Orthophosphate + L-Glutamate + Carbamoyl phosphate (R00575, EC 6.3.5.5). Catalysed by carbamoyl-phosphate synthase large subunit: carB (HFZ77_14155); carbamoyl-phosphate synthase small subunit: carA (HFZ77_05395).
(3) Carbamoyl phosphate => L-Citrulline. Reaction R01398 (argF), as in step 1 of reaction sequence 2.
(4) L-Citrulline => N-(L-Arginino)succinate. Reaction R01954 (HFZ77_11620), as in step 2 of reaction sequence 2.
(5) N-(L-Arginino)succinate => L-Arginine. Reaction R01086 (argH), as in step 3 of reaction sequence 2.
(6) L-Arginine => CO2 + Ammonia. Reaction R13308. No gene is listed for this step.

Further reactions:
N-Acetyl-L-citrulline => L-Citrulline. N-Acetyl-L-citrulline + H2O <=> Acetate + L-Citrulline (R09107, EC 3.5.1.16). Catalysed by acetylornithine deacetylase: argE, HFZ77_17760.
L-Arginine => L-Ornithine + Urea. L-Arginine + H2O <=> L-Ornithine + Urea (R00551, EC 3.5.3.1). Catalysed by arginase: rocF (HFZ77_13090).
L-Glutamate <=> Ammonia. L-Glutamate + NADP+ + H2O <=> 2-Oxoglutarate + Ammonia + NADPH + H+ (R00248, EC 1.4.1.4). Catalysed by glutamate dehydrogenase (NADP+): HFZ77_17685.
L-Glutamine => Ammonia. L-Glutamine + H2O <=> L-Glutamate + Ammonia (R00256, EC 3.5.1.2, 6.3.5.5). Catalysed by carbamoyl-phosphate synthase large subunit: carB; carbamoyl-phosphate synthase small subunit: carA; phosphoribosylformylglycinamidine synthase subunit PurQ / glutaminase: purQ (HFZ77_00800).
Urea => Ammonia + HCO3-. Urea + 2 H2O <=> HCO3- + 2 Ammonia (R13420, EC 3.5.1.5). Catalysed by urease subunit alpha: ureC (HFZ77_09320); urease subunit beta: HFZ77_09310; urease subunit gamma: HFZ77_09305.
2-Oxoglutarate => L-Glutamate. L-Aspartate + 2-Oxoglutarate <=> Oxaloacetate + L-Glutamate (R00355, EC 2.6.1.1). Catalysed by aspartate aminotransferase: HFZ77_17250; aspartate aminotransferase: HFZ77_10385.

This pathway is Arginine biosynthesis - Thalassovita gelatinovora.
KEGG pathway tgl00220
Class: Metabolism > Amino acid metabolism

Modules complete in this genome:
Ornithine biosynthesis, glutamate => ornithine (M00028)
Arginine biosynthesis, ornithine => arginine (M00844)
